AT5G65130 targets
Arabidopsis thaliana, PlantRegMap

Family: ERF
Product: Integrase-type DNA-binding superfamily protein
Method: promoter scan with the factor's binding motif, no further support

Genes with the motif in their promoter (1272):
AAC2, AAP8, ABA1, ABCE1, ABCG31, ABCG32, ABCG33, ABCI17, ADR1-L1, AFP2, AGC1.5, AGD1, AGL26, AGL52, AGP17, AGP40, ALMT9, AMT1;1, AOC4, APD4, APK, APK2B, APPR6, APRR4, APTX,
ARC3, ARI10, ARI12, ARI9, ARK2, ARP6, ASHH1, AT1G01250, AT1G01390, AT1G01448, AT1G01453, AT1G01870, AT1G01970, AT1G02060, AT1G02180, AT1G02190, AT1G02405, AT1G02410, AT1G02710, AT1G03070, AT1G03180, AT1G03720, AT1G03910, AT1G04470, AT1G04930,
AT1G05280, AT1G05390, AT1G05400, AT1G05562, AT1G06002, AT1G06515, AT1G06630, AT1G06900, AT1G06960, AT1G07820, AT1G07830, AT1G07990, AT1G08032, AT1G09110, AT1G09280, AT1G09665, AT1G09730, AT1G10300, AT1G10530, AT1G11220, AT1G11270, AT1G11710, AT1G12130, AT1G12180, AT1G12440,
AT1G15175, AT1G15180, AT1G15230, AT1G15240, AT1G15250, AT1G15260, AT1G15530, AT1G15790, AT1G16100, AT1G16220, AT1G17340, AT1G17615, AT1G17670, AT1G17680, AT1G18610, AT1G19025, AT1G19260, AT1G19290, AT1G19430, AT1G19460, AT1G20270, AT1G20410, AT1G20420, AT1G20490, AT1G21320,
AT1G21327, AT1G22080, AT1G22882, AT1G23280, AT1G23440, AT1G23600, AT1G23700, AT1G23770, AT1G23850, AT1G23935, AT1G23950, AT1G23970, AT1G24290, AT1G24388, AT1G24735, AT1G25300, AT1G25420, AT1G26470, AT1G26500, AT1G26660, AT1G26921, AT1G27008, AT1G27090, AT1G27100, AT1G27385,
AT1G27400, AT1G27420, AT1G27470, AT1G27480, AT1G27860, AT1G27870, AT1G27880, AT1G28304, AT1G28500, AT1G28760, AT1G28940, AT1G29355, AT1G29680, AT1G30710, AT1G31410, AT1G31730, AT1G31760, AT1G31835, AT1G32120, AT1G32225, AT1G32290, AT1G32690, AT1G33080, AT1G33490, AT1G33500,
AT1G33710, AT1G33840, AT1G34010, AT1G34110, AT1G34160, AT1G34300, AT1G35617, AT1G35900, AT1G36070, AT1G36078, AT1G36095, AT1G36150, AT1G37162, AT1G38950, AT1G43310, AT1G43580, AT1G44542, AT1G44740, AT1G44770, AT1G44990, AT1G45015, AT1G45160, AT1G47340, AT1G47497, AT1G47915,
AT1G48200, AT1G48210, AT1G48230, AT1G48580, AT1G48750, AT1G48950, AT1G49290, AT1G49380, AT1G49610, AT1G50380, AT1G50530, AT1G50740, AT1G51172, AT1G51310, AT1G51370, AT1G51380, AT1G51580, AT1G51820, AT1G51823, AT1G52110, AT1G53080, AT1G53282, AT1G53285, AT1G53780, AT1G53785,
AT1G54260, AT1G54310, AT1G54770, AT1G54930, AT1G55000, AT1G55030, AT1G55365, AT1G55380, AT1G55535, AT1G55625, AT1G56130, AT1G58220, AT1G60095, AT1G60130, AT1G60525, AT1G60700, AT1G60720, AT1G61020, AT1G61690, AT1G61700, AT1G61920, AT1G62422, AT1G63280, AT1G63810, AT1G64235,
AT1G64583, AT1G65032, AT1G65907, AT1G66440, AT1G66790, AT1G67300, AT1G67328, AT1G67460, AT1G67470, AT1G68770, AT1G69430, AT1G70250, AT1G70430, AT1G70450, AT1G70581, AT1G71280, AT1G71290, AT1G71420, AT1G71430, AT1G72120, AT1G72130, AT1G72175, AT1G72190, AT1G72810, AT1G73325,
AT1G73550, AT1G73602, AT1G73710, AT1G73875, AT1G74330, AT1G74390, AT1G74400, AT1G74770, AT1G74929, AT1G75340, AT1G75370, AT1G75810, AT1G76020, AT1G76170, AT1G76728, AT1G76954, AT1G76965, AT1G77122, AT1G77200, AT1G77340, AT1G77350, AT1G77370, AT1G77540, AT1G77750, AT1G78840,
AT1G79070, AT1G79540, AT1G80470, AT1G80720, AT1G80745, AT2G01050, AT2G01300, AT2G01422, AT2G01554, AT2G01913, AT2G02061, AT2G02440, AT2G03240, AT2G03570, AT2G03822, AT2G04230, AT2G04235, AT2G04340, AT2G04390, AT2G05752, AT2G06000, AT2G06555, AT2G07213, AT2G07363, AT2G10020,
AT2G10602, AT2G10608, AT2G10920, AT2G10921, AT2G11462, AT2G11773, AT2G13440, AT2G13463, AT2G13960, AT2G14247, AT2G14692, AT2G14700, AT2G14830, AT2G14880, AT2G15042, AT2G15110, AT2G15292, AT2G15450, AT2G15460, AT2G15470, AT2G15630, AT2G16019, AT2G16020, AT2G16190, AT2G16340,
AT2G16460, AT2G17970, AT2G18210, AT2G18770, AT2G18917, AT2G19010, AT2G19060, AT2G19280, AT2G19582, AT2G19890, AT2G20250, AT2G20470, AT2G20597, AT2G20619, AT2G20722, AT2G20723, AT2G20784, AT2G21090, AT2G22030, AT2G23348, AT2G23950, AT2G24280, AT2G24780, AT2G25430, AT2G25520,
AT2G25697, AT2G26030, AT2G26135, AT2G26470, AT2G27720, AT2G28050, AT2G29679, AT2G29810, AT2G29830, AT2G30820, AT2G32000, AT2G32179, AT2G32315, AT2G32320, AT2G33180, AT2G33280, AT2G34010, AT2G34270, AT2G35490, AT2G35970, AT2G36560, AT2G36580, AT2G36895, AT2G37110, AT2G37610,
AT2G37680, AT2G37690, AT2G38970, AT2G39260, AT2G39270, AT2G39415, AT2G39782, AT2G39790, AT2G39805, AT2G39975, AT2G40020, AT2G40085, AT2G40095, AT2G40316, AT2G40450, AT2G40480, AT2G40990, AT2G41190, AT2G41650, AT2G41980, AT2G42230, AT2G42395, AT2G42450, AT2G42650, AT2G42720,
AT2G42920, AT2G42980, AT2G43530, AT2G43690, AT2G43990, AT2G44410, AT2G44578, AT2G44660, AT2G44700, AT2G44770, AT2G44820, AT2G44940, AT2G45290, AT2G45930, AT2G45940, AT2G46100, AT2G46190, AT2G46290, AT2G46300, AT2G46420, AT2G46910, AT2G47020, AT2G47115, AT2G48121, AT3G01142,
AT3G01513, AT3G01570, AT3G01572, AT3G01630, AT3G01850, AT3G02450, AT3G02590, AT3G02630, AT3G02710, AT3G03680, AT3G03980, AT3G04000, AT3G04600, AT3G04850, AT3G04854, AT3G04890, AT3G05570, AT3G06040, AT3G06340, AT3G06440, AT3G06460, AT3G07790, AT3G08505, AT3G08520, AT3G08600,
AT3G09750, AT3G09890, AT3G10060, AT3G10250, AT3G10986, AT3G11130, AT3G11390, AT3G11825, AT3G12340, AT3G12835, AT3G13030, AT3G13275, AT3G13277, AT3G13440, AT3G13600, AT3G14120, AT3G14740, AT3G14920, AT3G15110, AT3G15111, AT3G17430, AT3G17710, AT3G17720, AT3G18150, AT3G18230,
AT3G18350, AT3G18360, AT3G18362, AT3G18530, AT3G18570, AT3G19520, AT3G19740, AT3G20710, AT3G21295, AT3G21330, AT3G22670, AT3G23420, AT3G23550, AT3G23660, AT3G23750, AT3G23940, AT3G23950, AT3G23970, AT3G24190, AT3G24200, AT3G24216, AT3G24506, AT3G24516, AT3G24740, AT3G25460,
AT3G25470, AT3G25660, AT3G25805, AT3G26070, AT3G26147, AT3G26480, AT3G26490, AT3G26747, AT3G26920, AT3G26922, AT3G27329, AT3G28193, AT3G28320, AT3G28410, AT3G28430, AT3G28899, AT3G29130, AT3G29644, AT3G29765, AT3G30200, AT3G30220, AT3G30320, AT3G30456, AT3G30768, AT3G30805,
AT3G32200, AT3G32896, AT3G32905, AT3G32920, AT3G32930, AT3G33393, AT3G42130, AT3G42148, AT3G42150, AT3G42630, AT3G43583, AT3G43682, AT3G44006, AT3G44140, AT3G44240, AT3G44400, AT3G44440, AT3G44770, AT3G44830, AT3G44950, AT3G44980, AT3G45110, AT3G45443, AT3G45740, AT3G46050,
AT3G46070, AT3G46080, AT3G47370, AT3G47380, AT3G47630, AT3G47890, AT3G48208, AT3G48209, AT3G48620, AT3G49796, AT3G49990, AT3G50022, AT3G50140, AT3G50190, AT3G50340, AT3G50350, AT3G50420, AT3G50650, AT3G50674, AT3G51180, AT3G51265, AT3G51270, AT3G51470, AT3G51560, AT3G51570,
AT3G51580, AT3G52360, AT3G52670, AT3G52765, AT3G55590, AT3G57157, AT3G57440, AT3G57460, AT3G58020, AT3G58610, AT3G59640, AT3G60150, AT3G60270, AT3G60300, AT3G60490, AT3G60960, AT3G61100, AT3G61105, AT3G61260, AT3G61540, AT3G62200, AT3G62270, AT3G63320, AT4G00005, AT4G00030,
AT4G00300, AT4G01023, AT4G01200, AT4G01240, AT4G01516, AT4G01593, AT4G02200, AT4G02750, AT4G02940, AT4G03090, AT4G03175, AT4G03620, AT4G03630, AT4G04790, AT4G04925, AT4G05095, AT4G05170, AT4G05460, AT4G05490, AT4G06583, AT4G07786, AT4G07932, AT4G09012, AT4G09660, AT4G09810,
AT4G10060, AT4G10070, AT4G10596, AT4G10630, AT4G10800, AT4G11393, AT4G11440, AT4G11800, AT4G11845, AT4G11870, AT4G12005, AT4G12280, AT4G12510, AT4G12540, AT4G12950, AT4G13130, AT4G13500, AT4G14170, AT4G14270, AT4G14360, AT4G14548, AT4G14730, AT4G14820, AT4G14840, AT4G15730,
AT4G15750, AT4G15955, AT4G16024, AT4G16560, AT4G16720, AT4G16810, AT4G16900, AT4G16915, AT4G17360, AT4G17483, AT4G17690, AT4G17760, AT4G17910, AT4G18520, AT4G18530, AT4G18580, AT4G18590, AT4G18860, AT4G19270, AT4G19920, AT4G19970, AT4G19980, AT4G20030, AT4G21300, AT4G21820,
AT4G22120, AT4G22233, AT4G22510, AT4G22650, AT4G22760, AT4G22940, AT4G23500, AT4G23820, AT4G24070, AT4G24330, AT4G24370, AT4G24380, AT4G24440, AT4G25386, AT4G25390, AT4G25710, AT4G25719, AT4G26380, AT4G26385, AT4G26390, AT4G26555, AT4G27660, AT4G27790, AT4G28005, AT4G28180,
AT4G29035, AT4G29050, AT4G29090, AT4G29370, AT4G29410, AT4G29415, AT4G30662, AT4G31170, AT4G31180, AT4G31250, AT4G31290, AT4G31760, AT4G33945, AT4G34090, AT4G34910, AT4G35295, AT4G35530, AT4G36140, AT4G36600, AT4G37950, AT4G38225, AT4G38545, AT4G38550, AT4G38552, AT4G38670,
AT4G39060, AT4G39550, AT4G39600, AT4G39753, AT5G01010, AT5G01070, AT5G01910, AT5G02220, AT5G02430, AT5G02700, AT5G02950, AT5G03020, AT5G03100, AT5G03350, AT5G03490, AT5G03590, AT5G03890, AT5G04047, AT5G04050, AT5G04350, AT5G04790, AT5G04800, AT5G04840, AT5G05420, AT5G05657,
AT5G05710, AT5G06010, AT5G06330, AT5G06350, AT5G06490, AT5G06590, AT5G07650, AT5G08050, AT5G08420, AT5G09210, AT5G09445, AT5G09655, AT5G09710, AT5G09711, AT5G09830, AT5G10540, AT5G10890, AT5G11070, AT5G11230, AT5G12090, AT5G12236, AT5G12270, AT5G12360, AT5G12910, AT5G13560,
AT5G14011, AT5G14280, AT5G14990, AT5G15040, AT5G15175, AT5G15220, AT5G16090, AT5G16470, AT5G16740, AT5G17040, AT5G17080, AT5G17410, AT5G17847, AT5G17900, AT5G18005, AT5G18140, AT5G18330, AT5G18740, AT5G18790, AT5G18800, AT5G18920, AT5G19050, AT5G19257, AT5G20740, AT5G22160,
AT5G22180, AT5G22730, AT5G22760, AT5G22810, AT5G23520, AT5G23535, AT5G24355, AT5G24710, AT5G25010, AT5G25020, AT5G25100, AT5G25400, AT5G25440, AT5G25450, AT5G25550, AT5G25750, AT5G25752, AT5G25757, AT5G25800, AT5G26180, AT5G26731, AT5G27220, AT5G27400, AT5G27410, AT5G27730,
AT5G28010, AT5G28090, AT5G28262, AT5G28310, AT5G28340, AT5G28400, AT5G28821, AT5G30495, AT5G32450, AT5G32613, AT5G35890, AT5G36690, AT5G36780, AT5G38650, AT5G38810, AT5G38990, AT5G40310, AT5G40620, AT5G41170, AT5G41265, AT5G41270, AT5G41450, AT5G41614, AT5G41630, AT5G41670,
AT5G41850, AT5G41860, AT5G42440, AT5G42635, AT5G44090, AT5G44220, AT5G44345, AT5G44574, AT5G45200, AT5G45490, AT5G46160, AT5G47660, AT5G47830, AT5G48200, AT5G48530, AT5G48770, AT5G49040, AT5G49152, AT5G49435, AT5G49900, AT5G50360, AT5G50560, AT5G50780, AT5G51360, AT5G51410,
AT5G51740, AT5G52070, AT5G52180, AT5G52380, AT5G52530, AT5G53010, AT5G53440, AT5G54000, AT5G54350, AT5G54560, AT5G55210, AT5G55680, AT5G55830, AT5G56900, AT5G56910, AT5G57567, AT5G57830, AT5G58020, AT5G58412, AT5G58490, AT5G58610, AT5G59670, AT5G59940, AT5G60010, AT5G60030,
AT5G60080, AT5G60330, AT5G60590, AT5G60730, AT5G61490, AT5G62060, AT5G62240, AT5G62330, AT5G62370, AT5G62950, AT5G63080, AT5G63085, AT5G63370, AT5G63380, AT5G63440, AT5G63900, AT5G64170, AT5G64180, AT5G64400, AT5G64430, AT5G65120, AT5G65575, AT5G65609, AT5G65610, AT5G65615,
AT5G65760, AT5G66080, AT5G66540, AT5G66800, AT5G66970, AT5G66980, AT5G67245, ATARD2, ATB2, ATCG00960, ATCG01170, ATIM, ATK1, ATMRK1, ATS, ATSIK, AUG2, BPM4, BRCA2(IV), BSK9, BTI3, BUB3.1, CAB3, CDC48C, CDKD1;3,
CER9, CHX25, CHX9, CID8, CINV1, CIPK4, CIPK7, CKS, CLE10, CLE14, CLE16, CNBT1, COPT2, COV1, CPK34, CPSF73-I, CRF8, CRK36, CRSH, CW7, CXE13, CYCD3;3, CYP71A27, CYP71A28, CYP76C6,
CYP81D4, CYP86A4, CYP89A6, CYP96A5, CYP98A8, CYSD1, DBR1, DER2.1, DES1, DI21, DMS11, DOF4.3, DOF4.5, DRT102, EDA11, EDA41, eIFiso4G2, emb1513, emb2204, EMB2217, EMB2247, EMB2421, emb2726, EMP1, ENODL16,
ER-ANT1, ERH3, ETP1, EXO70D2, EXP3, EXPA9, FBA4, FC2, FCLY, FD3, FDM3, FER, FER3, FES1, FH19, FIB1, FIS1B, FLA15, FLA16, FLA8, FLS2, FOP1, FP6, FRA1, FRI,
G6PD5, GA3OX4, GATL2, GC5, GDC1, GDH2, GDPD5, GEM, GEX2, GH9B18, GH9B8, GID1B, GIK, GLIP6, GLN1.3, GLP5, GPT2, GRP23, GS1, GSTU13, GTE6, GUS2, GUT15, HAI2, HDG10,
HDH, HEB1, HEMC, HHP2, HIPP22, HIS1-3, HKL3, HOS1, HPR3, HSFA7A, HSK, HUA2, HY5, IAA7, IPK2BETA, IRX14, JAZ8, KAK, KAO2, KCS4, KEA4, LBD11, LBD13, LCD1, LCV3,
LLG1, LPA19, LPD1, LRB1, LRX3, LSF1, LSMT-L, MAA3, maMYB, MAP18, MAP1D, MAPKKK15, MAPKKK17, MC1, MEE12, MEF14, MEF8, MGT4, MIR156h, MIR404, MIR420, MIR777, MIR823, MIR849, MTHFR1,
MTM2, MTP11, MYB3R-5, NAC004, NAC027, NAC077, NAC089, NAC3, NDF5, NDP1, NF-YA8, NF-YC6, NF-YC7, NFS1, NIC2, NIG1, NIMIN-2, NLA, NMD3, NOF1, NOV, NPC2, NPQ1, NPSN13, NRAMP1,
NRAMP2, NRAMP4, NSP1, NTMC2T5.1, OFP12, OMR1, OMTF3, OTLD1, OTP51, OXA1, p24beta2, PAB4, PAKRP1, PAP23, PBC2, pde191, PDE320, PDV2, PEX22, PEX4, PFC1, PGP10, PGSIP1, PGSIP2, PHF1,
PHS1, PHT1;2, PHT1;3, PHYD, PI-4KBETA2, PIA1, PIN3, PKP-BETA1, PLA-I{gamma}1, PLC2, PLDBETA2, PLL1, PLSP1, PnsB4, PP2-A12, PP2-A7, PP2-B1, PPAN, PPR40, PQL3, PRD1, PRK4, PRMT10, PRMT11, PRT1,
PSL4, PTB1, PUB39, PUM13, PUM14, PUM5, PUR7, PUX5, RAB1C, RABA2c, RAD5, RAD9, RAN3, RBCS2B, RCY1, RD21A, RDM1, RECQ4A, REV3, RH1, RHC2A, RIN13, RKP, RLK4, RLP16,
RMA3, ROC7, RPA1A, RPL23AA, RPL27AB, RPSAb, RPT5B, RRP4, RS27A, SBT3.5, SCI1, SD3, SDN2, SEC5A, SELT, SERAT1;1, SIGF, SINAT2, SIRB, smB, SMO1-2, SMO2-1, SNX2b, SPH1, SPHK2,
SPL10, SPL2, SPR1, SRFR1, STN8, SWAP70, SWEET6, SYP42, TAFII15, TAFII21, TBL1, TCP9, TDP1, THO5, tny, TO2, TOC64-V, TOP3A, TRFL7, TTG1, TTN5, TUA2, TY1, ty2, UCC3,
UCNL, UGD1, UPL1, VAB1, VAMP721, VAMP726, VIM1, WAG1, WAKL1, WAKL5, WPP1, WPP3, WRKY42, WTF9, XDH2, XRN2, YCF37, YLMG2, YLS8, YSL5, ZAT11, ZIP6
